One subsystem of AGORA2 Clostridium baratii str Sullivan, a genome-scale metabolic model of Clostridium baratii str Sullivan, version 2.01: 18 reactions and 7 genes.

1. Hydrolysis of L-alanyl-L-aspartate, EC 3.4.11.23
   L-alanyl-L-aspartate + H2O ⇌ L-alanine + L-aspartate  (cytosol)
   Genes: (U729_RS11310 or U729_RS06715) or U729_RS06075 or U729_RS06125 or (U729_RS08365 or U729_RS14230) or U729_RS06860
   MetaNetX MNXR63966

2. Hydrolysis of L-alanyl-L-glutamine, EC 3.4.11.23
   L-alanyl-L-glutamine + H2O ⇌ L-alanine + L-glutamine  (cytosol)
   Genes: (U729_RS11310 or U729_RS06715) or U729_RS06075 or U729_RS06125 or (U729_RS14230 or U729_RS08365) or U729_RS06860
   MetaNetX MNXR63967

3. Hydrolysis of L-alanyl-L-glutamate, EC 3.4.11.23
   L-alanyl-L-glutamate + H2O ⇌ L-alanine + L-glutamate  (cytosol)
   Genes: (U729_RS06715 or U729_RS11310) or U729_RS06075 or U729_RS06125 or (U729_RS08365 or U729_RS14230) or U729_RS06860
   MetaNetX MNXR46338

4. Hydrolysis of L-alanylglycine, EC 3.4.11.23
   L-alanylglycine + H2O ⇌ L-alanine + Glycine  (cytosol)
   Genes: (U729_RS11310 or U729_RS06715) or U729_RS06075 or U729_RS06125 or (U729_RS14230 or U729_RS08365) or U729_RS06860
   MetaNetX MNXR63968

5. Hydrolysis of L-alanyl-L-histidine, EC 3.4.11.23
   L-alanyl-L-histidine + H2O ⇌ L-alanine + L-histidine  (cytosol)
   Genes: (U729_RS11310 or U729_RS06715) or U729_RS06075 or U729_RS06125 or (U729_RS08365 or U729_RS14230) or U729_RS06860
   MetaNetX MNXR63969

6. Hydrolysis of L-alanyl-L-leucine, EC 3.4.11.23
   L-alanyl-L-leucine + H2O ⇌ L-alanine + L-leucine  (cytosol)
   Genes: (U729_RS06715 or U729_RS11310) or U729_RS06075 or U729_RS06125 or (U729_RS14230 or U729_RS08365) or U729_RS06860
   MetaNetX MNXR14387

7. Hydrolysis of L-alanyl-L-threonine, EC 3.4.11.23
   L-alanyl-L-threonine + H2O ⇌ L-alanine + L-threonine  (cytosol)
   Genes: (U729_RS11310 or U729_RS06715) or U729_RS06075 or U729_RS06125 or (U729_RS08365 or U729_RS14230) or U729_RS06860
   MetaNetX MNXR80879

8. Hydrolysis of L-methionyl-L-alanine, EC 3.4.11.23
   H2O + L-methionyl-L-alanine ⇌ L-alanine + L-methionine  (cytosol)
   Genes: (U729_RS06715 or U729_RS11310) or U729_RS06075 or U729_RS06125 or (U729_RS14230 or U729_RS08365) or U729_RS06860
   MetaNetX MNXR80876

9. Hydrolysis of Glycyl-L-methionine, EC 3.4.11.23
   Glycyl-L-methionine + H2O ⇌ Glycine + L-methionine  (cytosol)
   Genes: (U729_RS06715 or U729_RS11310) or U729_RS06075 or U729_RS06125 or (U729_RS08365 or U729_RS14230) or U729_RS06860
   MetaNetX MNXR63965

10. Hydrolysis of Glycyl-L-asparagine, EC 3.4.11.23
   Glycyl-L-asparagine + H2O ⇌ L-asparagine + Glycine  (cytosol)
   Genes: (U729_RS06715 or U729_RS11310) or U729_RS06075 or U729_RS06125 or (U729_RS14230 or U729_RS08365) or U729_RS06860
   MetaNetX MNXR63971

11. Hydrolysis of Glycyl-L-aspartate, EC 3.4.11.23
   Glycyl-L-aspartate + H2O ⇌ L-aspartate + Glycine  (cytosol)
   Genes: (U729_RS11310 or U729_RS06715) or U729_RS06075 or U729_RS06125 or (U729_RS14230 or U729_RS08365) or U729_RS06860
   MetaNetX MNXR63975

12. Hydrolysis of Glycyl-L-glutamine, EC 3.4.11.23
   Glycyl-L-glutamine + H2O ⇌ L-glutamine + Glycine  (cytosol)
   Genes: (U729_RS06715 or U729_RS11310) or U729_RS06075 or U729_RS06125 or (U729_RS14230 or U729_RS08365) or U729_RS06860
   MetaNetX MNXR63972

13. Hydrolysis of Glycyl-L-glutamate, EC 3.4.11.23
   Glycyl-L-glutamate + H2O ⇌ L-glutamate + Glycine  (cytosol)
   Genes: (U729_RS06715 or U729_RS11310) or U729_RS06075 or U729_RS06125 or (U729_RS14230 or U729_RS08365) or U729_RS06860
   MetaNetX MNXR63973

14. Hydrolysis of Glycylleucine, EC 3.4.11.2
   Glycylleucine + H2O ⇌ Glycine + L-leucine  (cytosol)
   Genes: (U729_RS11310 or U729_RS06715) or U729_RS06075 or U729_RS06125 or (U729_RS08365 or U729_RS14230) or U729_RS06860
   MetaNetX MNXR100349

15. Hydrolysis of Glycylphenylalanine, EC 3.4.11.2
   Glycylphenylalanine + H2O ⇌ Glycine + L-phenylalanine  (cytosol)
   Genes: (U729_RS11310 or U729_RS06715) or U729_RS06075 or U729_RS06125 or (U729_RS14230 or U729_RS08365) or U729_RS06860
   MetaNetX MNXR100357

16. Hydrolysis of Prolylglycine, EC 3.4.13.18
   Glycylproline + H2O ⇌ Glycine + L-proline  (cytosol)
   Genes: (U729_RS11310 or U729_RS06715) or U729_RS06075 or U729_RS06125 or (U729_RS08365 or U729_RS14230) or U729_RS06860
   MetaNetX MNXR100360

17. Hydrolysis of Glycyl-L-tyrosine, EC 3.4.11.23
   Glycyl-L-tyrosine + H2O ⇌ Glycine + L-tyrosine  (cytosol)
   Genes: (U729_RS06715 or U729_RS11310) or U729_RS06075 or U729_RS06125 or (U729_RS08365 or U729_RS14230) or U729_RS06860
   MetaNetX MNXR29607

18. Gly-Cys aminopeptidase
   Gly-Cys + H2O → L-cysteine + Glycine  (cytosol)
   Genes: (U729_RS06715 or U729_RS11310) or U729_RS06075 or U729_RS06125 or (U729_RS08365 or U729_RS14230) or U729_RS06860
   MetaNetX MNXR29604

Genes: U729_RS11310, U729_RS06715, U729_RS06075, U729_RS06125, U729_RS08365, U729_RS14230, U729_RS06860

Subsystem: Peptide metabolism